One subsystem of EMBL GEMs Thalassobacter stenotrophicus CECT 5294, a genome-scale metabolic model of Thalassobacter stenotrophicus CECT 5294: 10 reactions and 17 genes.
The model file names no subsystems; reactions are grouped by the subsystem or pathway that their identifiers have in BiGG, VMH, KEGG or MetaCyc, so a group may be only a fragment of its pathway.

- Cys-Gly + H2O => L-Cysteine + Glycine in the cytosol. Alanyl aminopeptidase (cys-gly) (EC 3.4.13.18), encoded by WP_058123039.1 or WP_058123434.1 or WP_058123922.1.
- L-Cysteine + H2O => Hydrogen sulfide + Ammonium + Pyruvate in the cytosol. Cysteine Desulfhydrase (EC 4.4.1.8), encoded by WP_082644917.1.
- O-Acetyl-L-serine + Hydrogen sulfide => Acetate + L-Cysteine + H+ in the cytosol. Cysteine synthase (EC 2.5.1.65), encoded by WP_038002981.1 or WP_038004860.1.
- ATP + GTP + H2O + Sulfate => Adenosine 5'-phosphosulfate + GDP + Phosphate + Diphosphate in the cytosol. Sulfate adenyltransferase (EC 2.7.7.4), encoded by WP_058122555.1.
- Adenosine 5'-phosphosulfate + ATP => ADP + H+ + 3'-Phosphoadenylyl sulfate in the cytosol. Adenylyl-sulfate kinase (EC 2.7.1.25), encoded by WP_082644961.1.
- 3'-Phosphoadenylyl sulfate + Reduced thioredoxin => 2 H+ + Adenosine 3',5'-bisphosphate + Sulfite + Oxidized thioredoxin in the cytosol. Phosphoadenylyl-sulfate reductase (thioredoxin) (EC 1.8.4.8), encoded by WP_038003468.1 or WP_038005607.1 or WP_038007616.1.
- H2O + Adenosine 3',5'-bisphosphate => AMP + Phosphate in the cytosol. 3',5'-bisphosphate nucleotidase (EC 3.1.3.7), encoded by WP_058122723.1 or WP_058123527.1.
- Glutaredoxin (reduced) + 3'-Phosphoadenylyl sulfate => Glutaredoxin (oxidized) + 2 H+ + Adenosine 3',5'-bisphosphate + Sulfite in the cytosol. Phosphoadenylyl-sulfate reductase (glutaredoxin) (EC 1.8.4.8), encoded by WP_038006295.1.
- Acetyl-CoA + L-Serine <=> O-Acetyl-L-serine + CoA in the cytosol. Serine O-acetyltransferase (EC 2.3.1.30), encoded by WP_058122749.1 or WP_058124314.1.
- O-Acetyl-L-serine + Thiosulfate => Acetate + S-Sulfo-L-cysteine in the cytosol. O-acetyl-L-serine sulfhydrylase (EC 2.5.1.47), encoded by WP_058123009.1.

Genes: WP_082644961.1, WP_058123039.1, WP_058123434.1, WP_058123922.1, WP_058122723.1, WP_058123527.1, WP_082644917.1, WP_038002981.1, WP_038004860.1, WP_038003468.1, WP_038005607.1, WP_038007616.1, WP_038006295.1, WP_058122555.1, WP_058122749.1, WP_058124314.1, WP_058123009.1

Subsystem: Cysteine Metabolism